Pyridoxine 5'-phosphate biosynthesis in Cyprinus carpio carpio

Class: Cofactor biosynthesis. Proteins placed by automatic annotation (unreviewed entries).

Sub-pathway: pyridoxine 5'-phosphate from D-erythrose 4-phosphate
Step 3 of 5: phosphoserine transaminase (EC 2.6.1.52). Genes: ENSCCRG00000073682.1 (A0A8C1EV49)
  4-(phosphooxy)-L-threonine + 2-oxoglutarate = (R)-3-hydroxy-2-oxo-4-phosphooxybutanoate + L-glutamate [RHEA:16573]
  O-phospho-L-serine + 2-oxoglutarate = 3-phosphooxypyruvate + L-glutamate [RHEA:14329]
